# Sulfur relay system - Sinorhizobium garamanticum
KEGG pathway egi04122
Organism: Sinorhizobium garamanticum (Prokaryotes > Bacteria > Alphaproteobacteria > Sinorhizobium)
Derived from the reference map by orthology, which does not show that the pathway is active here.
Class: Genetic Information Processing > Folding, sorting and degradation

[Interactions and regulation (reference wiring, genes placed by orthology)]
  nifS/PZN02_003365 [iscS] activates sseA.
  nifS/PZN02_003365 [iscS] activates PZN02_001874 [tusA].
  moaD binds PZN02_001083 [moeB].
  moaD activates PZN02_003958 [MOCS2B].
  nifS/PZN02_003365 [iscS] activates PZN02_001083 [moeB].

[Genes]
  PZN02_003365: cysteine desulfurase [K04487; EC 2.8.1.7]
  nifS (PZN02_006232): cysteine desulfurase NifS [K04487; EC 2.8.1.7]
  sseA (PZN02_003446): 3-mercaptopyruvate sulfurtransferase [K01011; EC 2.8.1.1, 2.8.1.2]
  PZN02_001874: sulfurtransferase TusA family protein [K04085; EC 2.8.1.-]
  mnmA (PZN02_001855): tRNA 2-thiouridine(34) synthase MnmA [K00566; EC 2.8.1.13]
  PZN02_003958: molybdenum cofactor biosynthesis protein MoaE [K03635; EC 2.8.1.12]
  moaA (PZN02_003241): GTP 3',8-cyclase MoaA [K03639; EC 4.1.99.22]
  moaA (PZN02_004660): GTP 3',8-cyclase MoaA [K03639; EC 4.1.99.22]
  moaD (PZN02_003957): molybdopterin converting factor subunit 1 [K03636]
  PZN02_001083: molybdopterin-synthase adenylyltransferase MoeB [K21029; EC 2.7.7.80]
  moaC (PZN02_003487): cyclic pyranopterin monophosphate synthase MoaC [K03637; EC 4.6.1.17]
  moaB (PZN02_000359): molybdenum cofactor biosynthesis protein [K03638; EC 2.7.7.75]
  thiS (PZN02_005513): sulfur carrier protein ThiS [K03154]
